Organism: Thraustotheca clavata. Proteins placed by automatic annotation (unreviewed entries).

Member: 3-demethylubiquinol 3-O-methyltransferase (EC 2.1.1.64); polyprenyldihydroxybenzoate methyltransferase (EC 2.1.1.114). Genes: THRCLA_08598 (A0A1V9Z4H0)
  a 3-demethylubiquinol + S-adenosyl-L-methionine = a ubiquinol + S-adenosyl-L-homocysteine + H(+) [RHEA:44380]
  a 3-demethylubiquinone + S-adenosyl-L-methionine = a ubiquinone + S-adenosyl-L-homocysteine [RHEA:81215]
  a 3,4-dihydroxy-5-(all-trans-polyprenyl)benzoate + S-adenosyl-L-methionine = a 4-hydroxy-3-methoxy-5-(all-trans-polyprenyl)benzoate + S-adenosyl-L-homocysteine + H(+) [RHEA:44452]
Member: 4-hydroxybenzoate polyprenyltransferase (EC 2.5.1.39). Genes: THRCLA_07465 (A0A1V9ZD69)
  an all-trans-polyprenyl diphosphate + 4-hydroxybenzoate = a 4-hydroxy-3-(all-trans-polyprenyl)benzoate + diphosphate [RHEA:44504]
Member. Genes: THRCLA_00854 (A0A1W0AAV3)
  L-threonyl-[protein] + ATP = O-phospho-L-threonyl-[protein] + ADP + H(+) [RHEA:46608]
  L-seryl-[protein] + ATP = O-phospho-L-seryl-[protein] + ADP + H(+) [RHEA:17989]
Member: 4-hydroxy-3-methoxy-5-polyprenylbenzoate decarboxylase (EC 4.1.1.130). Genes: THRCLA_07132 (A0A1V9ZFX7)
  a 4-hydroxy-3-methoxy-5-(all-trans-polyprenyl)benzoate + H(+) = a 2-methoxy-6-(all-trans-polyprenyl)phenol + CO2 [RHEA:81179]
Member: 2-methoxy-6-polyprenylphenol 4-hydroxylase (EC 1.14.15.46); 4-hydroxy-3-polyprenylbenzoate 5-hydroxylase (EC 1.14.15.45). Genes: THRCLA_07688 (A0A1V9ZCC5)
  a 2-methoxy-6-(all-trans-polyprenyl)phenol + 2 reduced [2Fe-2S]-[ferredoxin] + O2 + 2 H(+) = a 2-methoxy-6-(all-trans-polyprenyl)benzene-1,4-diol + 2 oxidized [2Fe-2S]-[ferredoxin] + H2O [RHEA:81183]
  a 4-hydroxy-3-(all-trans-polyprenyl)benzoate + 2 reduced [2Fe-2S]-[ferredoxin] + O2 + 2 H(+) = a 3,4-dihydroxy-5-(all-trans-polyprenyl)benzoate + 2 oxidized [2Fe-2S]-[ferredoxin] + H2O [RHEA:81195]

Pathway: ubiquinone biosynthesis (cofactor biosynthesis) in Thraustotheca clavata.
